Glycolysis in Mycoplasmopsis cynos C142

Class: Carbohydrate degradation. Proteins placed by automatic annotation (unreviewed entries).

Sub-pathway: D-glyceraldehyde 3-phosphate and glycerone phosphate from D-glucose
Step 2 of 4: glucose-6-phosphate isomerase (EC 5.3.1.9). Genes: MCYN0420 (MCYN_0420, L0RVM4)
  alpha-D-glucose 6-phosphate = beta-D-fructose 6-phosphate [RHEA:11816]
Step 3 of 4: 6-phosphofructokinase (EC 2.7.1.11). Genes: MCYN0548 (MCYN_0548, L0RXM1)
  beta-D-fructose 6-phosphate + ATP = beta-D-fructose 1,6-bisphosphate + ADP + H(+) [RHEA:16109]

Sub-pathway: D-glyceraldehyde 3-phosphate from glycerone phosphate
Step 1 of 1: triose-phosphate isomerase (EC 5.3.1.1). Genes: MCYN0406 (MCYN_0406, L0RUK1)
  D-glyceraldehyde 3-phosphate = dihydroxyacetone phosphate [RHEA:18585]

Sub-pathway: pyruvate from D-glyceraldehyde 3-phosphate
Step 2 of 5: phosphoglycerate kinase (EC 2.7.2.3). Genes: MCYN0546 (MCYN_0546, L0RUQ6)
  (2R)-3-phosphoglycerate + ATP = (2R)-3-phospho-glyceroyl phosphate + ADP [RHEA:14801]
Step 3 of 5: phosphoglycerate mutase (2,3-diphosphoglycerate-dependent) (EC 5.4.2.11); phosphoglycerate mutase (2,3-diphosphoglycerate-independent) (EC 5.4.2.12). Genes: MCYN0684 (MCYN_0684, L0RXW4)
  (2R)-2-phosphoglycerate = (2R)-3-phosphoglycerate [RHEA:15901]
Step 4 of 5: phosphopyruvate hydratase (EC 4.2.1.11). Genes: MCYN0036 (MCYN_0036, L0RU62)
  (2R)-2-phosphoglycerate = phosphoenolpyruvate + H2O [RHEA:10164]
Step 5 of 5: pyruvate kinase (EC 2.7.1.40). Genes: MCYN0112 (MCYN_0112, L0RUB4), MCYN0108 (MCYN_0108, L0RW97)
  pyruvate + ATP = phosphoenolpyruvate + ADP + H(+) [RHEA:18157]
